Organism: Aspergillus chevalieri. Proteins placed by automatic annotation (unreviewed entries).

Sub-pathway: D-ribose 5-phosphate from beta-D-ribopyranose
Step 2 of 2: ribokinase (EC 2.7.1.15). Genes: ACHE_50996A (A0A7R7VTD0)
  D-ribose + ATP = D-ribose 5-phosphate + ADP + H(+) [RHEA:13697]

Pathway: D-ribose degradation (carbohydrate metabolism) in Aspergillus chevalieri.
